Pentose and glucuronate interconversion in Catellatospora bangladeshensis

Class: Carbohydrate metabolism. Proteins placed by automatic annotation (unreviewed entries).

Member: glucuronate isomerase (EC 5.3.1.12). Genes: uxaC (Cba03nite_12390, A0A8J3JIX7)
  D-glucuronate = D-fructuronate [RHEA:13049]
